# beta-Alanine metabolism - Dermabacter vaginalis
KEGG pathway dva00410
Organism: Dermabacter vaginalis (Prokaryotes > Bacteria > Actinomycetota > Dermabacter)
Projected from a reference pathway through KEGG orthologs, so not all of it need apply to this organism.
Only part of this genome's gene assignments is listed here.
Class: Metabolism > Metabolism of other amino acids

Reactions
* beta-Alanine => Pantothenate. ATP + (R)-Pantoate + beta-Alanine <=> AMP + Diphosphate + Pantothenate (R02473, EC 6.3.2.1). Catalysed by pantoate--beta-alanine ligase: DAD186_08700.
* L-Aspartate => beta-Alanine. L-Aspartate <=> beta-Alanine + CO2 (R00489, EC 4.1.1.11). Catalysed by aspartate 1-decarboxylase: DAD186_08460.
